Organism: Amborella trichopoda
Source: AmborellaCyc enzyme list, placed on PMN pathways by enzyme name (computationally predicted pathway/genome database)

Reaction steps:
1. β-D-fructofuranose 6-phosphate <=> D-mannopyranose 6-phosphate (EC 5.3.1.8)
   enzyme: mannose-6-phosphate isomerase, encoded by V1.0_SCAFFOLD00079.59
2. D-mannopyranose 6-phosphate + NADPH + H+ => NADP+ + D-mannitol 1-phosphate (EC 1.1.1.224)
   enzyme: mannose 6-phosphate reductase, encoded by V1.0_SCAFFOLD00182.4
3. H2O + D-mannitol 1-phosphate => phosphate + D-mannitol (EC 3.1.3.22)
   no enzyme is linked to this step in the database

Genes (2): V1.0_SCAFFOLD00079.59, V1.0_SCAFFOLD00182.4

Pathway name: mannitol biosynthesis

Identifier: PWY-3881
Pathway class: Alditol Biosynthesis
Evidence in the reference record: computational

Summary (from the reference record of this pathway):
Mannitol, a six carbon polyol, is the most widely distributed sugar alcohol in nature and has been reported in more than 100 species of vascular plants. Mannitol is known as a 'compatible solute' because its accumulation does not interfere with normal metabolism. High compatible solute concentrations prevent loss of water or balance salt accumulation; however protection may also occur at concentrations too low for significant osmotic effects. It has been suggested that sugar alcohols, because of their water-like hydroxyl groups, may mimic the structure of water and maintain an artificial sphere of hydration around macromolecules. They have also been postulated as scavengers of activated oxygen species preventing peroxidation of lipids and resulting cell damage. In plants, mannitol comprises a significant portion of the soluble carbohydrates in many species. Mannitol synthesis occurs simultaneously with either sucrose synthesis or with raffinose saccharide synthesis. To date no plants have been found that only produce mannitol. Mannitol is a major photosynthetic product and form of transportable carbohydrate comprising 10 to 60% of the soluble carbohydrates. Additionally, mannitol-producing plants exhibit a high degree of salt tolerance. In higher plants, mannitol biosynthesis occurs via the isomerization of fructose-6-phosphate to mannose-6-phosphate which is in turn converted to mannitol-1-phosphate by the NADPH-dependent mannose-6-phosphate reductase, M6PR. The final step of conversion of mannitol-1-phosphate to mannitol is irreversible. Interestingly, transgenic Arabidopsis plants overexpressing Apium graveolens M6PR were shown to produce mannitol but also a mannitol-derivative: 1-O-β-D-glucopyranosyl-D-mannitol (GPM), one of two constituents of the industrial sweetener isomalt. Incidentally, these transgenic plants were also shown to have increased salt-tolerance without any observed phenotypical defects.
